Fatty acid desaturation (even-chain) in Salmo salar
Subsystem of 8030 (GEMsforTrophicLevels), a genome-scale metabolic model of Salmo salar. It holds 12 reactions and 14 genes.

reaction | equation | compartment | EC | gene rule | PMID
Stearoyl Coenzyme A 9-Desaturase | H+ + myristoyl-CoA + NADPH + O2 => (9E)-tetradecenoyl-CoA + 2 H2O + NADP+ | cytosol | 1.14.19.1 | ENSSSAG00000000107 or ENSSSAG00000015782 or ENSSSAG00000015803 or scdb or ENSSSAG00000055721 or ENSSSAG00000055742 or ENSSSAG00000058235 or ENSSSAG00000078653 | -
Stearoyl Coenzyme A 9-Desaturase | H+ + myristoyl-CoA + NADPH + O2 => (7Z)-tetradecenoyl-CoA + 2 H2O + NADP+ | cytosol | 1.14.19.1 | ENSSSAG00000000107 or ENSSSAG00000015782 or ENSSSAG00000015803 or scdb or ENSSSAG00000055721 or ENSSSAG00000055742 or ENSSSAG00000058235 or ENSSSAG00000078653 | -
Stearoyl Coenzyme A 9-Desaturase | H+ + myristoyl-CoA + NADPH + O2 => 5-tetradecenoyl-CoA + 2 H2O + NADP+ | cytosol | 1.14.19.1 | ENSSSAG00000000107 or ENSSSAG00000015782 or ENSSSAG00000015803 or scdb or ENSSSAG00000055721 or ENSSSAG00000055742 or ENSSSAG00000058235 or ENSSSAG00000078653 | -
HMR_2286 | H+ + NADPH + O2 + palmitoyl-CoA => 2 H2O + NADP+ + palmitoleoyl-CoA | cytosol | 1.14.19.1 | ENSSSAG00000000107 or ENSSSAG00000015782 or ENSSSAG00000015803 or scdb or ENSSSAG00000055721 or ENSSSAG00000055742 or ENSSSAG00000058235 or ENSSSAG00000078653 | -
Stearoyl Coenzyme A 9-Desaturase | H+ + NADPH + O2 + palmitoyl-CoA => 7-hexadecenoyl-CoA + 2 H2O + NADP+ | cytosol | 1.14.19.1 | ENSSSAG00000000107 or ENSSSAG00000015782 or ENSSSAG00000015803 or scdb or ENSSSAG00000055721 or ENSSSAG00000055742 or ENSSSAG00000058235 or ENSSSAG00000078653 | -
Stearoyl Coenzyme A 9-Desaturase | H+ + NADPH + O2 + stearoyl-CoA => (13Z)-octadecenoyl-CoA + 2 H2O + NADP+ | cytosol | 1.14.19.1 | ENSSSAG00000000107 or ENSSSAG00000015782 or ENSSSAG00000015803 or scdb or ENSSSAG00000055721 or ENSSSAG00000055742 or ENSSSAG00000058235 or ENSSSAG00000078653 | -
Stearoyl Coenzyme A 9-Desaturase | H+ + NADPH + O2 + stearoyl-CoA => cis-vaccenoyl-CoA + 2 H2O + NADP+ | cytosol | 1.14.19.1 | ENSSSAG00000000107 or ENSSSAG00000015782 or ENSSSAG00000015803 or scdb or ENSSSAG00000055721 or ENSSSAG00000055742 or ENSSSAG00000058235 or ENSSSAG00000078653 | -
HMR_2294 | H+ + NADPH + O2 + stearoyl-CoA => 2 H2O + NADP+ + oleoyl-CoA | cytosol | 1.14.19.1 | ENSSSAG00000000107 or LOC106611860 or ENSSSAG00000015782 or ENSSSAG00000015803 or scdb or ENSSSAG00000055721 or ENSSSAG00000055742 or ENSSSAG00000055887 or ENSSSAG00000058235 or ENSSSAG00000078653 | -
HMR 2359 | H+ + NADPH + O2 + oleoyl-CoA => (6Z,9Z)-octadecadienoyl-CoA + 2 H2O + NADP+ | cytosol | 1.14.19.- | fadsd6 or d6fadc or fadsd5 or ENSSSAG00000073267 | -
Stearoyl Coenzyme A 9-Desaturase | H+ + NADPH + O2 + stearoyl-CoA => (9E)-octadecenoyl-CoA + 2 H2O + NADP+ | cytosol | 1.14.19.1 | ENSSSAG00000000107 or ENSSSAG00000015782 or ENSSSAG00000015803 or scdb or ENSSSAG00000055721 or ENSSSAG00000055742 or ENSSSAG00000058235 or ENSSSAG00000078653 | -
Stearoyl Coenzyme A 9-Desaturase | H+ + NADPH + O2 + stearoyl-CoA => (7Z)-octadecenoyl-CoA + 2 H2O + NADP+ | cytosol | 1.14.19.1 | ENSSSAG00000000107 or ENSSSAG00000015782 or ENSSSAG00000015803 or scdb or ENSSSAG00000055721 or ENSSSAG00000055742 or ENSSSAG00000058235 or ENSSSAG00000078653 | -
HMR 2365 | (8Z,11Z)-eicosadienoyl-CoA + H+ + NADPH + O2 => (5Z,8Z,11Z)-eicosatrienoyl-CoA + 2 H2O + NADP+ | cytosol | 1.14.19.- | fadsd6 or d6fadc or fadsd5 or ENSSSAG00000073267 | -